CDP-diacylglycerol biosynthesis in Paramuricea clavata

Class: Phospholipid metabolism. Proteins placed by automatic annotation (unreviewed entries).

Sub-pathway: CDP-diacylglycerol from sn-glycerol 3-phosphate
Step 3 of 3: phosphatidate cytidylyltransferase (EC 2.7.7.41). Genes: PACLA_8A016897 (A0A6S7GSI8), PACLA_8A006297 (A0A6S7JY51)
  a 1,2-diacyl-sn-glycero-3-phosphate + CTP + H(+) = a CDP-1,2-diacyl-sn-glycerol + diphosphate [RHEA:16229]
